Organism: Miscanthus sinensis
Source: MapMan bin assignment (PLAZA 5.0)

Arp2/3 polymerization initiation complex (20):
Misin11G139800, Misin01G272200, Misin08G329400, Misin02G264600, Misin16G021000, Misin10G131700, Misin07G184900, Misin08G103700, Misin13G013600, Misin07G392400, Misin04G059900, MisinT367800, Misin07G542200, Misin01G006900, Misin12G146300, Misin03G368800, Misin08G188300, Misin04G404200, Misin03G049900, Misin07G103900

SCAR/WAVE ARP2/3-activating complex (23):
Misin01G031000, Misin01G387500, Misin01G484800, Misin02G008700, Misin02G376000, Misin02G479700, Misin04G406300, Misin05G001300, Misin05G007600, Misin05G026500, Misin05G168000, Misin05G205500, Misin05G276300, Misin06G015800, Misin06G160400, Misin06G195300, Misin06G269700, Misin07G556900, Misin14G012200, Misin15G005400, Misin16G259600, Misin16G260000, MisinT231600

Profilin nucleation protein (7):
Misin17G207600, Misin17G207700, Misin19G040400, Misin18G044100, Misin06G258700, Misin16G206600, MisinT497100

Fimbrin factor (6):
Misin05G159400, Misin05G159500, Misin06G152400, Misin07G387700, Misin07G468700, Misin08G263500

Villin factor (13):
Misin16G052400, Misin02G354700, Misin18G214700, Misin06G414200, Misin01G347000, Misin11G172700, Misin03G285900, Misin04G309700, Misin12G224800, MisinT589900, Misin17G059600, Misin19G214700, Misin06G413800

Formin filament elongation factor activities (32):
Misin02G423100, Misin13G111000, Misin05G357200, Misin13G080700, Misin07G305900, Misin12G001300, Misin07G524500, Misin06G358500, Misin04G343400, Misin07G487300, Misin08G044000, Misin04G313000, Misin03G288200, Misin12G108600, Misin07G048500, Misin01G186600, Misin08G308300, Misin03G295900, Misin17G007700, Misin17G002700, Misin04G248500, Misin03G227100, Misin02G169600, Misin11G000700, Misin07G294800,
Misin13G123200, Misin15G150900, Misin01G446800, Misin11G097900, Misin14G115900, Misin08G278300, Misin03G305100

Capping protein heterodimer (4):
Misin02G332100, Misin01G339900, Misin03G349400, Misin04G390800

Factor (19):
Misin01G026300, Misin01G026400, Misin01G076300, Misin01G304100, Misin01G397700, Misin01G418000, Misin02G012800, Misin02G012900, Misin02G047200, Misin02G293400, Misin02G417200, Misin03G266500, Misin04G286400, Misin07G432200, Misin08G232300, Misin12G180200, Misin12G180700, Misin16G004300, Misin17G023400

MapMan bin: Cytoskeleton organisation > microfilament network > actin polymerisation
Identifier: 20.2.2
Parent bin: Cytoskeleton organisation > microfilament network
Child terms with annotated genes: Cytoskeleton organisation > microfilament network > actin polymerisation > Arp2/3 actin polymerization initiation complex (20); Cytoskeleton organisation > microfilament network > actin polymerisation > SCAR/WAVE ARP2/3-activating complex (23); Cytoskeleton organisation > microfilament network > actin polymerisation > profilin actin nucleation protein (7); Cytoskeleton organisation > microfilament network > actin polymerisation > fimbrin actin-crosslinking factor (6); Cytoskeleton organisation > microfilament network > actin polymerisation > villin actin-crosslinking factor (13); Cytoskeleton organisation > microfilament network > actin polymerisation > formin actin filament elongation factor activities (32); Cytoskeleton organisation > microfilament network > actin polymerisation > actin capping protein heterodimer (4); Cytoskeleton organisation > microfilament network > actin polymerisation > actin-depolymerizing factor (ADF) (19)
